CTP biosynthesis via de novo pathway in Xanthomarina spongicola

Class: Pyrimidine metabolism. Proteins placed by automatic annotation (unreviewed entries).

Sub-pathway: UDP from UMP (UMPK route)
Step 1 of 1: UMP kinase (EC 2.7.4.22). Genes: pyrH (LX78_00563, A0A316DRF1)
  UMP + ATP = UDP + ADP [RHEA:24400]

Sub-pathway: CTP from UDP
Step 2 of 2: CTP synthase (glutamine hydrolyzing) (EC 6.3.4.2). Genes: pyrG (LX78_01978, A0A316DKV0)
  UTP + L-glutamine + ATP + H2O = CTP + L-glutamate + ADP + phosphate + 2 H(+) [RHEA:26426]
  UTP + NH4(+) + ATP = CTP + ADP + phosphate + 2 H(+) [RHEA:16597]
  L-glutamine + H2O = L-glutamate + NH4(+) [RHEA:15889]
